L-glutamate biosynthesis via GLT pathway in Drosophila erecta

Class: Amino-acid biosynthesis. Proteins placed by automatic annotation (unreviewed entries).

Sub-pathway: L-glutamate from 2-oxoglutarate and L-glutamine (NAD(+) route)
Step 1 of 1: glutamate synthase (NADH) (EC 1.4.1.14). Genes: Dere\GG15849 (Dere_GG15849, B3NDH4)
  2 L-glutamate + NAD(+) = L-glutamine + 2-oxoglutarate + NADH + H(+) [RHEA:13753]
